DNA damage response > photoreactivation > 6-4-type photolyase (UVR3)
Quercus lobata, MapMan bin assignment (PLAZA 5.0)

Identifier: 14.9.1
Parent bin: DNA damage response > photoreactivation

Genes assigned to this bin (1):
- UVR3 (DNA photolyase family protein)
